# Sphingolipid metabolism - Fibrobacter succinogenes
KEGG pathway fsc00600
Organism: Fibrobacter succinogenes (Prokaryotes > Bacteria > Fibrobacterota > Fibrobacter)
Derived from the reference map by orthology, which does not show that the pathway is active here.
Only part of this genome's gene assignments is listed here.
Class: Metabolism > Lipid metabolism

## Reactions
  Digalactosylceramide => Galactosylceramide. Digalactosylceramide + H2O <=> Galactosylceramide + D-Galactose (R04019, EC 3.2.1.22). Catalysed by alpha-galactosidase: FSU_2272.
  Glucosylceramide => N-Acylsphingosine. Glucosylceramide + H2O <=> D-Glucose + N-Acylsphingosine (R01498, EC 3.2.1.45). Catalysed by non-lysosomal glucosylceramidase: FSU_3272.
  Lactosylceramide => Glucosylceramide. Lactosylceramide + H2O <=> Glucosylceramide + D-Galactose (R03355, EC 3.2.1.23). Catalysed by beta-galactosidase: FSU_0315, FSU_2288.
  alpha-D-Galactosyl-(1->4)-beta-D-galactosyl-(1->4)-beta-D-glucosyl-(1<->1)-ceramide => Lactosylceramide. alpha-D-Galactosyl-(1->4)-beta-D-galactosyl-(1->4)-beta-D-glucosyl-(1<->1)-ceramide + H2O <=> D-Galactose + Lactosylceramide (R03618, EC 3.2.1.22). Catalysed by alpha-galactosidase: FSU_2272.
  D-Glucosylsphingosine => Sphingosine. D-Glucosylsphingosine + H2O <=> D-Glucose + Sphingosine (R13178, EC 3.2.1.45). Catalysed by non-lysosomal glucosylceramidase: FSU_3272.
